Organism: Populus trichocarpa
Source: PlantGSEA

Genes (1):
Potri.004G022500

Gene set: KEGG_TYROSYL-DNA_PHOSPHODIESTERASE_1
tyrosyl-DNA phosphodiesterase 1
